Protein homeostasis > ubiquitin-proteasome system > 26S proteasome > 19S regulatory particle > ATPase components > regulatory component RPT5
Setaria viridis, MapMan bin assignment (PLAZA 5.0)

Identifier: 19.2.5.2.1.5
Parent bin: Protein homeostasis > ubiquitin-proteasome system > 26S proteasome > 19S regulatory particle > ATPase components

Genes assigned to this bin (2):
- LOC117841440 (26S proteasome regulatory subunit 6A homolog)
- LOC117854162 (26S proteasome regulatory subunit 6A homolog)
